Organism: Erigeron canadensis
Source: MapMan bin assignment (PLAZA 5.0)

Genes assigned to this bin (3):
- ECA238G0305
- ECA238G2928
- ECA238G2976

MapMan bin: Cell cycle organisation > organelle division > mitochondrion and peroxisome division > mitochondrial fission factor (NETWORK/ELM1)
Identifier: 13.6.2.4
Parent bin: Cell cycle organisation > organelle division > mitochondrion and peroxisome division
